CDCA2
Organism: Homo sapiens
Evidence: text mining, prediction, high-throughput screens or automatic expansion of pathway diagrams; not curated as such by hand
Identifier: Q69YH5
Protein name: Cell division cycle-associated protein 2

Text-mined or predicted regulation:
Transcription factors without a cited paper, each regulates transcription of CDCA2: CEBPA, CTCF, EGR1, ETS1, FOXA1, FOXP1, GATA3, HNF4A, PRDM14, STAT1, TFAP2C [PAZAR, DoRothEA confidence D]; GLYR1, IRF3, SP2 [ReMap, DoRothEA confidence D]; SP1 [ENCODE-proximal]
Phosphorylation at Ser591 by CDK1 [Sparser; PMID 31967936]